L-arginine degradation via AST pathway in Pseudidiomarina donghaiensis

Class: Amino-acid degradation. Proteins placed by automatic annotation (unreviewed entries).

Sub-pathway: L-glutamate and succinate from L-arginine
Step 2 of 5: N-succinylarginine dihydrolase (EC 3.5.3.23). Genes: astB (CWE24_02930, A0A432XL89)
  N(2)-succinyl-L-arginine + 2 H2O + 2 H(+) = N(2)-succinyl-L-ornithine + 2 NH4(+) + CO2 [RHEA:19533]
Step 4 of 5: succinylglutamate-semialdehyde dehydrogenase (EC 1.2.1.71). Genes: astD (CWE24_07255, A0A432XIK9)
  N-succinyl-L-glutamate 5-semialdehyde + NAD(+) + H2O = N-succinyl-L-glutamate + NADH + 2 H(+) [RHEA:10812]
Step 5 of 5: succinylglutamate desuccinylase (EC 3.5.1.96). Genes: astE (CWE24_10535, A0A432XEW2)
  N-succinyl-L-glutamate + H2O = L-glutamate + succinate [RHEA:15169]
